Organism: Mus musculus (translated from human by orthology)
Evidence: text mining, prediction, high-throughput screens or automatic expansion of pathway diagrams; not curated as such by hand

Text-mined or predicted regulation:
Klf1 induces transcription of [this gene product] [ARACNe-GTEx, GEREDB, ReMap, DoRothEA confidence C; PMID 16728274]
Transcription factors without a cited paper, each regulates transcription of [this gene product]: Ascl1, Clock, Hes1, Mafb, Mnt, Mycn, Nfe2, Pcgf2, Six2, Smad1, Snai2 [ReMap, DoRothEA confidence D]; Cebpa, Egr1, Esr1, Foxa1, Foxp1, Gata3, Prdm14, Stat1, Znf263 [PAZAR, DoRothEA confidence D]; Ctcf [ENCODE-proximal, PAZAR, ReMap, DoRothEA confidence B]; Gata2 [JASPAR, PAZAR, DoRothEA confidence C]; Gata6, Pknox1 [HOCOMOCO, ReMap, DoRothEA confidence C]; Tal1, Tead4 [ARACNe-GTEx, ReMap, DoRothEA confidence C]; Tfap2c [PAZAR, ReMap, DoRothEA confidence B]

Target: Sptb
Identifier: Q3UGX2